Organism: Beta vulgaris
Source: MapMan bin assignment (PLAZA 5.0)

Genes assigned to this bin (1):
- EL10Ac1g01836

MapMan bin: RNA processing > messenger ribonucleoparticle (mRNP) export > TREX/THO mRNP trafficking complex > THO subcomplex > component THOC5
Identifier: 16.10.1.1.4
Parent bin: RNA processing > messenger ribonucleoparticle (mRNP) export > TREX/THO mRNP trafficking complex > THO subcomplex
